(R)-mevalonate biosynthesis in Rhododendron williamsianum

Class: Metabolic intermediate biosynthesis. Proteins placed by automatic annotation (unreviewed entries).

Sub-pathway: (R)-mevalonate from acetyl-CoA
Step 3 of 3: hydroxymethylglutaryl-CoA reductase (NADPH) (EC 1.1.1.34). Genes: C3L33_20652 (A0A6A4KHP2), C3L33_17902 (A0A6A4KX89), C3L33_11292 (A0A6A4LHI0)
  (R)-mevalonate + 2 NADP(+) + CoA = (3S)-3-hydroxy-3-methylglutaryl-CoA + 2 NADPH + 2 H(+) [RHEA:15989]

Not placed at a step:
Other members. Genes: C3L33_01782 (A0A6A4MEJ0)
